Organism: Sequoiadendron giganteum
Source: MapMan bin assignment (PLAZA 5.0)

Genes assigned to this bin (5):
SEGI_21659, SEGI_32718, SEGI_17109, SEGI_21475, SEGI_08432

MapMan bin: Cytoskeleton organisation > microtubular network > Kinesin microtubule-based motor protein activities > motor protein (Kinesin-7)
Identifier: 20.1.3.6
Parent bin: Cytoskeleton organisation > microtubular network > Kinesin microtubule-based motor protein activities
